Organism: Paraburkholderia fynbosensis. Proteins placed by automatic annotation (unreviewed entries).

Sub-pathway: 2-hydroxy-3-oxobutyl phosphate from D-ribulose 5-phosphate
Step 1 of 1: 3,4-dihydroxy-2-butanone-4-phosphate synthase (EC 4.1.99.12). Genes: ribB (LMG27177_00753, A0A6J5FJC6), ribBA (LMG27177_01016, A0A6J5FLP0)
  D-ribulose 5-phosphate = (2S)-2-hydroxy-3-oxobutyl phosphate + formate + H(+) [RHEA:18457]

Sub-pathway: 5-amino-6-(D-ribitylamino)uracil from GTP
Step 1 of 4: GTP cyclohydrolase II (EC 3.5.4.25). Genes: ribA (LMG27177_04664, A0A6J5GEZ6)
  GTP + 4 H2O = 2,5-diamino-6-hydroxy-4-(5-phosphoribosylamino)-pyrimidine + formate + 2 phosphate + 3 H(+) [RHEA:23704]
Step 2 of 4: diaminohydroxyphosphoribosylaminopyrimidine deaminase (EC 3.5.4.26); 5-amino-6-(5-phosphoribosylamino)uracil reductase (EC 1.1.1.193). Genes: ribD (LMG27177_01018, A0A6J5FM00)
  2,5-diamino-6-hydroxy-4-(5-phosphoribosylamino)-pyrimidine + H2O + H(+) = 5-amino-6-(5-phospho-D-ribosylamino)uracil + NH4(+) [RHEA:21868]
  5-amino-6-(5-phospho-D-ribitylamino)uracil + NADP(+) = 5-amino-6-(5-phospho-D-ribosylamino)uracil + NADPH + H(+) [RHEA:17845]

Sub-pathway: riboflavin from 2-hydroxy-3-oxobutyl phosphate and 5-amino-6-(D-ribitylamino)uracil
Step 1 of 2: 6,7-dimethyl-8-ribityllumazine synthase (EC 2.5.1.78). Genes: ribH (LMG27177_01015, A0A6J5FI63)
  (2S)-2-hydroxy-3-oxobutyl phosphate + 5-amino-6-(D-ribitylamino)uracil = 6,7-dimethyl-8-(1-D-ribityl)lumazine + phosphate + 2 H2O + H(+) [RHEA:26152]

Pathway: riboflavin biosynthesis (cofactor biosynthesis) in Paraburkholderia fynbosensis.
